Peptidoglycan recycling in Enhydrobacter aerosaccus

Class: Cell wall biogenesis. Proteins placed by automatic annotation (unreviewed entries).

Member: anhydro-N-acetylmuramic acid kinase (EC 2.7.1.170). Genes: anmK (SAMN02745126_01590, A0A1T4LK58)
  1,6-anhydro-N-acetyl-beta-muramate + ATP + H2O = N-acetyl-D-muramate 6-phosphate + ADP + H(+) [RHEA:24952]
